Phenylalanine metabolism in Paeniclostridium sordellii R26833
Subsystem of AGORA2 Paeniclostridium sordellii R26833, a genome-scale metabolic model of Paeniclostridium sordellii R26833, version 2.01. It holds 13 reactions and 9 genes.
Reactions are grouped by the subsystem they have in other AGORA2 strains.

reaction | equation | compartment | EC | gene rule | PMID
DDPA: 3-deoxy-D-arabino-heptulosonate 7-phosphate synthetase | D-Erythrose 4-phosphate + H2O + Phosphoenolpyruvate -> 2-Dehydro-3-deoxy-D-arabino-heptonate 7-phosphate + phosphate | cytoplasm | 4.1.2.15 | Paeniclostridium_sordellii_R26833__.RAST.CDS.2711 and unknown genes | -
DHQS: 3-dehydroquinate synthase | 2-Dehydro-3-deoxy-D-arabino-heptonate 7-phosphate -> 3-Dehydroquinate + phosphate | cytoplasm | 4.2.3.4 | Paeniclostridium_sordellii_R26833__.RAST.CDS.2397 | -
DHQTi: 3-dehydroquinate dehydratase, irreversible | 3-Dehydroquinate -> 3-Dehydroshikimate + H2O | cytoplasm | 4.2.1.10 | Paeniclostridium_sordellii_R26833__.RAST.CDS.2250 | -
SHK3Dr: shikimate dehydrogenase | 3-Dehydroshikimate + H+ + NADPH <-> NADP+ + Shikimate | cytoplasm | 1.1.1.25 | Paeniclostridium_sordellii_R26833__.RAST.CDS.2256 | -
SHKK: shikimate kinase | ATP + Shikimate -> ADP + H+ + Shikimate 5-phosphate | cytoplasm | 2.7.1.71 | Paeniclostridium_sordellii_R26833__.RAST.CDS.2251 | -
PSCVT: 3-phosphoshikimate 1-carboxyvinyltransferase | Phosphoenolpyruvate + Shikimate 5-phosphate <-> 5-O-(1-Carboxyvinyl)-3-phosphoshikimate + phosphate | cytoplasm | 2.5.1.19 | Paeniclostridium_sordellii_R26833__.RAST.CDS.2396 | -
CHORS: chorismate synthase | 5-O-(1-Carboxyvinyl)-3-phosphoshikimate -> chorismate + phosphate | cytoplasm | 4.2.3.5 | Paeniclostridium_sordellii_R26833__.RAST.CDS.2398 | -
CHORM: chorismate mutase | chorismate -> Prephenate | cytoplasm | 5.4.99.5 | Paeniclostridium_sordellii_R26833__.RAST.CDS.551 | -
LARGNAT: L-arogenate:2-oxoglutarate aminotransferase | L-Arogenate + Oxaloacetate <-> L-aspartate + Prephenate | cytoplasm | 2.6.1.57 | Paeniclostridium_sordellii_R26833__.RAST.CDS.2225 | -
PACCOAL: Phenylacetate Coenzyme A Ligase | ATP + CoA + phenylacetate -> AMP + phenylacetyl-CoA(4-) + Diphosphate | cytoplasm | 6.2.1.30 | - | -
PHACOAO: predicted multicomponent oxygenase/reductase subunit for phenylacetic acid degradation | H2O + O2 + phenylacetyl-CoA(4-) -> cis-dihydrodiol derivative of phenylacetyl-CoA | cytoplasm | 1.14.13.149 | - | -
KACOAT2: Beta-ketoadipyl-CoA thiolase | CoA + cis-dihydrodiol derivative of phenylacetyl-CoA + H2O -> Acetyl-CoA + 3-hydroxyadipyl-CoA | cytoplasm | 2.3.1.16 | - | -
PHETA1: Phenylalanine Transaminase | 2-Oxoglutarate + L-phenylalanine <-> L-glutamate + keto-phenylpyruvate | cytoplasm | 2.6.1.1, 2.6.1.42, 2.6.1.5, 2.6.1.57, 2.6.1.58, 2.6.1.9 | Paeniclostridium_sordellii_R26833__.RAST.CDS.2225 | -

Genes: Paeniclostridium_sordellii_R26833__.RAST.CDS.551, Paeniclostridium_sordellii_R26833__.RAST.CDS.2398, Paeniclostridium_sordellii_R26833__.RAST.CDS.2711, Paeniclostridium_sordellii_R26833__.RAST.CDS.2397, Paeniclostridium_sordellii_R26833__.RAST.CDS.2250, Paeniclostridium_sordellii_R26833__.RAST.CDS.2225, Paeniclostridium_sordellii_R26833__.RAST.CDS.2396, Paeniclostridium_sordellii_R26833__.RAST.CDS.2256, Paeniclostridium_sordellii_R26833__.RAST.CDS.2251